CTP biosynthesis via salvage pathway in Citrus x clementina

Class: Pyrimidine metabolism. Proteins placed by automatic annotation (unreviewed entries).

Sub-pathway: CTP from cytidine
Step 1 of 3: uridine/cytidine kinase (EC 2.7.1.48). Genes: CICLE_v10008025mg (V4TZC1), CICLE_v10015113mg (V4U713), CICLE_v10015123mg (V4U892)
  uridine + ATP = UMP + ADP + H(+) [RHEA:16825]
  cytidine + ATP = CMP + ADP + H(+) [RHEA:24674]
Step 1 of 3: uridine/cytidine kinase (EC 2.7.1.48). Genes: CICLE_v10015123mg (V4UDJ0), CICLE_v10008025mg (V4UIG7)
  cytidine + ATP = CMP + ADP + H(+) [RHEA:24674]
  uridine + ATP = UMP + ADP + H(+) [RHEA:16825]
